MapMan bin: Lipid metabolism > fatty acid biosynthesis > plastidial fatty acid synthase (ptFAS) system > acyl carrier protein (ptACP)
Species: Schrenkiella parvula
Database: MapMan bin assignment (PLAZA 5.0)
Identifier: 5.1.4.1
Parent bin: Lipid metabolism > fatty acid biosynthesis > plastidial fatty acid synthase (ptFAS) system

Genes assigned to this bin (3):
- Sp7g23040
- Sp3g03850
- Sp2g20440
